A KEGG organism pathway
Organism: Crocosphaera watsonii (Prokaryotes > Bacteria > Cyanobacteriota > Crocosphaera)
Genes are placed on KEGG's reference pathway by orthology. The organism may not use every step.

Genes:
- CwatDRAFT_3608: MutS 1 protein [K03555]
- CwatDRAFT_3287: MutS 2 protein [K07456]
- CwatDRAFT_6454: DNA mismatch repair protein [K03572]
- CwatDRAFT_1070: ATP-dependent DNA helicase PcrA [K03657; EC 5.6.2.4]
- CwatDRAFT_2688: UvrD/REP helicase [K03657; EC 5.6.2.4]
- CwatDRAFT_0111: Exonuclease VII, large subunit [K03601; EC 3.1.11.6]
- CwatDRAFT_6407: Exonuclease VII, large subunit [K03601; EC 3.1.11.6]
- CwatDRAFT_0112: exodeoxyribonuclease VII small subunit [K03602; EC 3.1.11.6]
- CwatDRAFT_6408: exodeoxyribonuclease VII small subunit [K03602; EC 3.1.11.6]
- CwatDRAFT_2612: RecJ exonuclease [K07462; EC 3.1.-.-]
- CwatDRAFT_5509: RecJ exonuclease [K07462; EC 3.1.-.-]
- CwatDRAFT_3997: Single-strand binding protein [K03111]
- CwatDRAFT_4486: DNA polymerase III alpha subunit:Protein splicing (intein) site [K02337; EC 2.7.7.7]
- CwatDRAFT_6326: Protein splicing (intein) site [K02337; EC 2.7.7.7]
- CwatDRAFT_4593: DNA polymerase III, beta chain [K02338; EC 2.7.7.7]
- CwatDRAFT_3017: DNA-directed DNA polymerase [K02343; EC 2.7.7.7]
- CwatDRAFT_2914: DNA polymerase III, delta [K02340; EC 2.7.7.7]
- CwatDRAFT_3628: DNA polymerase III delta prime subunit [K02341; EC 2.7.7.7]
- CwatDRAFT_5402: NAD-dependent DNA ligase [K01972; EC 6.5.1.2]
- CwatDRAFT_4936: N6 adenine-specific DNA methyltransferase, D12 class [K06223; EC 2.1.1.72]
- CwatDRAFT_6466: N6 adenine-specific DNA methyltransferase, D12 class [K06223; EC 2.1.1.72]

The pathway described above: Mismatch repair - Crocosphaera watsonii
KEGG pathway cwa03430
Class: Genetic Information Processing > Replication and repair
